A KEGG organism pathway
Organism: Rhodothermus marinus DSM 4252 (Prokaryotes > Bacteria > Rhodothermota > Rhodothermus)
Projected from a reference pathway through KEGG orthologs, so not all of it need apply to this organism.

Reaction sequence 1 (genes listed for only part of it):
1. Chorismate <=> Isochorismate (R01717, EC 5.4.4.2). Catalysed by menaquinone-specific isochorismate synthase: Rmar_0581.
2. Isochorismate => 2-Succinyl-5-enolpyruvyl-6-hydroxy-3-cyclohexene-1-carboxylate. Isochorismate + 2-Oxoglutarate <=> 2-Succinyl-5-enolpyruvyl-6-hydroxy-3-cyclohexene-1-carboxylate + CO2 (R08165, EC 2.2.1.9). Catalysed by 2-succinyl-5-enolpyruvyl-6-hydroxy-3-cyclohexene-1-carboxylate synthase: Rmar_0582.
3. 2-Succinyl-5-enolpyruvyl-6-hydroxy-3-cyclohexene-1-carboxylate => (1R,6R)-6-Hydroxy-2-succinylcyclohexa-2,4-diene-1-carboxylate. Reaction R08166. No gene is listed for this step.
4. (1R,6R)-6-Hydroxy-2-succinylcyclohexa-2,4-diene-1-carboxylate => 2-Succinylbenzoate. 2-Succinylbenzoate + H2O <=> (1R,6R)-6-Hydroxy-2-succinylcyclohexa-2,4-diene-1-carboxylate (R04031, EC 4.2.1.113). Catalysed by o-succinylbenzoate synthase: Rmar_0587.
5. 2-Succinylbenzoate => 2-Succinylbenzoyl-CoA. ATP + 2-Succinylbenzoate + CoA <=> AMP + Diphosphate + 2-Succinylbenzoyl-CoA (R04030, EC 6.2.1.26). Catalysed by o-succinylbenzoate---CoA ligase: Rmar_0588.
6. 2-Succinylbenzoyl-CoA <=> 1,4-Dihydroxy-2-naphthoyl-CoA. 2-Succinylbenzoyl-CoA <=> 1,4-Dihydroxy-2-naphthoyl-CoA + H2O (R07263, EC 4.1.3.36). Catalysed by naphthoate synthase: Rmar_0922.
7. 1,4-Dihydroxy-2-naphthoyl-CoA => 1,4-Dihydroxy-2-naphthoate. 1,4-Dihydroxy-2-naphthoyl-CoA + H2O <=> 1,4-Dihydroxy-2-naphthoate + CoA (R07262, EC 3.1.2.28). Catalysed by 1,4-dihydroxy-2-naphthoyl-CoA hydrolase: Rmar_1468.
8. 1,4-Dihydroxy-2-naphthoate + all-trans-Polyprenyl diphosphate => Demethylmenaquinol. all-trans-Polyprenyl diphosphate + 1,4-Dihydroxy-2-naphthoate <=> Demethylmenaquinol + Diphosphate + CO2 (R10757, EC 2.5.1.74). Catalysed by 1,4-dihydroxy-2-naphthoate polyprenyltransferase: Rmar_0586.
9. Demethylmenaquinol => Menaquinol. Demethylmenaquinol + S-Adenosyl-L-methionine <=> Menaquinol + S-Adenosyl-L-homocysteine (R09736, EC 2.1.1.163). Catalysed by demethylmenaquinone methyltransferase / 2-methoxy-6-polyprenyl-1,4-benzoquinol methylase: Rmar_2332.

Further reactions:
2-Methoxy-6-all-trans-polyprenyl-1,4-benzoquinol => 5-Methoxy-2-methyl-3-(all-trans-polyprenyl)benzene-1,4-diol. S-Adenosyl-L-methionine + 2-Methoxy-6-all-trans-polyprenyl-1,4-benzoquinol <=> S-Adenosyl-L-homocysteine + 5-Methoxy-2-methyl-3-(all-trans-polyprenyl)benzene-1,4-diol (R09737, EC 2.1.1.201). Catalysed by demethylmenaquinone methyltransferase / 2-methoxy-6-polyprenyl-1,4-benzoquinol methylase: Rmar_2332.
Chorismate => 3-[(1-Carboxyvinyl)oxy]benzoate. Chorismate <=> 3-[(1-Carboxyvinyl)oxy]benzoate + H2O (R10666, EC 4.2.1.151). Catalysed by chorismate dehydratase: Rmar_1032.
Phylloquinone => Phylloquinol. Phylloquinone + NADH + H+ <=> Phylloquinol + NAD+ (R03816, EC 1.6.5.2). Catalysed by NAD(P)H dehydrogenase (quinone): Rmar_0396; NAD(P)H dehydrogenase (quinone): Rmar_2380.
Menaquinone => Menaquinol. Menaquinone + H+ + NADH <=> Menaquinol + NAD+ (R02964, EC 1.6.5.2). Catalysed by NAD(P)H dehydrogenase (quinone): Rmar_0396; NAD(P)H dehydrogenase (quinone): Rmar_2380.
2-Polyprenyl-6-methoxy-1,4-benzoquinone + S-Adenosyl-L-methionine <=> 2-Polyprenyl-3-methyl-6-methoxy-1,4-benzoquinone + S-Adenosyl-L-homocysteine (R08774). Catalysed by demethylmenaquinone methyltransferase / 2-methoxy-6-polyprenyl-1,4-benzoquinol methylase: Rmar_2332.

Compounds on the reference map, across all species:
L-Tyrosine; 4-Hydroxybenzoate; p-Coumaroyl-CoA; Chorismate; Geranyl diphosphate; Geranylgeranyl diphosphate; Ubiquinol; trans-Cinnamate; Homogentisate; 4-Coumarate; Menaquinone; Isochorismate; 3-(4-Hydroxyphenyl)pyruvate; Phylloquinone; alpha-Tocopherol; gamma-Tocopherol; 2-Succinylbenzoate; 4-Hydroxybenzoyl-CoA; 2-Succinylbenzoyl-CoA; Phylloquinol; 1,4-Dihydroxy-2-naphthoate; (R)-3-(4-Hydroxyphenyl)lactate; 4-(beta-D-Glucosyloxy)benzoate; all-trans-Nonaprenyl diphosphate; Phytyl diphosphate; 2-Polyprenylphenol; (1R,6R)-6-Hydroxy-2-succinylcyclohexa-2,4-diene-1-carboxylate; Menaquinol; all-trans-Polyprenyl diphosphate; 4-Hydroxy-3-polyprenylbenzoate; Vitamin K1 epoxide; Spirodilactone; Geranylhydroquinone; 2-Phytyl-1,4-naphthoquinone; delta-Tocopherol; beta-Tocopherol; alpha-Tocotrienol; beta-Tocotrienol; gamma-Tocotrienol; delta-Tocotrienol; 1,4-Dihydroxy-2-naphthoyl-CoA; 2-Methyl-6-phytylquinol; 2,3-Dimethyl-5-phytylquinol; 2-Succinyl-5-enolpyruvyl-6-hydroxy-3-cyclohexene-1-carboxylate; Plastoquinol-9; Futalosine; Dehypoxanthine futalosine; Cyclic dehypoxanthine futalosine; 1,4-Dihydroxy-6-naphthoate; Shikonin; 2-Polyprenyl-6-hydroxyphenol; 2-Polyprenyl-6-methoxyphenol; 3,4-Dihydroxy-5-polyprenylbenzoate; 3-Methoxy-4-hydroxy-5-polyprenylbenzoate; 2-Methyl-6-solanyl-1,4-benzoquinol; Geranyl-hydroxybenzoate; 3''-Hydroxy-geranylhydroquinone; Deoxyshikonin; Dihydroechinofuran; Dihydroshikonofuran; Demethylmenaquinol; 2-Methoxy-6-all-trans-polyprenyl-1,4-benzoquinol; 5-Methoxy-2-methyl-3-(all-trans-polyprenyl)benzene-1,4-diol; 2,3-Epoxymenaquinone; 6-Geranylgeranyl-2-methylbenzene-1,4-diol; 6-Geranylgeranyl-2,3-dimethylbenzene-1,4-diol; 3-[(1-Carboxyvinyl)oxy]benzoate; 6-Amino-6-deoxyfutalosine; Demethylphylloquinol; 3-Demethylubiquinol; 2-Carboxy-1,4-naphthoquinone

Name of this pathway: Ubiquinone and other terpenoid-quinone biosynthesis - Rhodothermus marinus DSM 4252
KEGG pathway rmr00130
Class: Metabolism > Metabolism of cofactors and vitamins

Ubiquinone (UQ), also called coenzyme Q, and plastoquinone (PQ) are electron carriers in oxidative phosphorylation and photosynthesis, respectively. The quinoid nucleus of ubiquinone is derived from the shikimate pathway; 4-hydroxybenzoate is directly formed from chorismate in bacteria, while it can be formed from either chorismate or tyrosine in yeast. The following biosynthesis of terpenoid moiety involves reactions of prenylation, decarboxylation, and three hydroxylations alternating with three methylations. The order of these reactions are somewhat different between bacteria and yeast. Phylloquinone (vitamin K1), menaquinone (vitamin K2), and tocopherol (vitamin E) are fat-soluble vitamins. Phylloquinone is a compound present in all photosynthetic plants serving as a cofactor for photosystem I-mediated electron transport. Menaquinone is an obligatory component of the electron-transfer pathway in bacteria.

Related pathways:
Oxidative phosphorylation; Phenylalanine, tyrosine and tryptophan biosynthesis; Terpenoid backbone biosynthesis
